Organism: Rattus norvegicus (translated from human by orthology)
Evidence: text mining, prediction, high-throughput screens or automatic expansion of pathway diagrams; not curated as such by hand

Text-mined or predicted regulation:
Transcription factors without a cited paper, each regulates transcription of [this gene product]: A0A8I5ZMQ8, Egr1, Ets1, Foxa1, Hnf4a, Mitf, Tfap2c [PAZAR, DoRothEA confidence D]; E2f4 [HOCOMOCO, JASPAR, PAZAR, DoRothEA confidence C]; Zeb1 [ENCODE-proximal]

Target: A6JV69
Identifier: A6JV69